Organism: Marchantia polymorpha
Source: MapMan bin assignment (PLAZA 5.0)

Genes assigned to this bin (2):
- Mapoly0003s0044
- Mapoly0186s0003

MapMan bin: Protein biosynthesis > aminoacyl-tRNA synthetase activities > glycine-tRNA ligase
Identifier: 17.2.9
Parent bin: Protein biosynthesis > aminoacyl-tRNA synthetase activities
